Gluconeogenesis in Glacieibacterium frigidum

Class: Carbohydrate biosynthesis. Proteins placed by automatic annotation (unreviewed entries).

Member: glucose-6-phosphate isomerase (EC 5.3.1.9). Genes: pgi (FMM06_08375, A0A552UIQ5)
  alpha-D-glucose 6-phosphate = beta-D-fructose 6-phosphate [RHEA:11816]
Member: triose-phosphate isomerase (EC 5.3.1.1). Genes: tpiA (FMM06_11350, A0A552U7W1)
  D-glyceraldehyde 3-phosphate = dihydroxyacetone phosphate [RHEA:18585]
Member: phosphoenolpyruvate carboxykinase (ATP) (EC 4.1.1.49). Genes: pckA (FMM06_11090, A0A552U7Q7)
  oxaloacetate + ATP = phosphoenolpyruvate + ADP + CO2 [RHEA:18617]
